NAD(+) biosynthesis in Micromonospora coriariae

Class: Cofactor biosynthesis. Proteins placed by automatic annotation (unreviewed entries).

Sub-pathway: iminoaspartate from L-aspartate (oxidase route)
Step 1 of 1: L-aspartate oxidase (EC 1.4.3.16). Genes: GA0070607_2908 (A0A1C4VZJ0)
  L-aspartate + O2 = iminosuccinate + H2O2 [RHEA:25876]

Sub-pathway: nicotinate D-ribonucleotide from nicotinate
Step 1 of 1: nicotinate phosphoribosyltransferase (EC 6.3.4.21). Genes: GA0070607_1431 (A0A1C4V179), GA0070607_1535 (A0A1C4V3C5)
  5-phospho-alpha-D-ribose 1-diphosphate + nicotinate + ATP + H2O = nicotinate beta-D-ribonucleotide + ADP + phosphate + diphosphate [RHEA:36163]

Sub-pathway: quinolinate from L-kynurenine
Step 1 of 3: kynurenine 3-monooxygenase (EC 1.14.13.9). Genes: kmo (GA0070607_3785, A0A1C4WLF0)
  L-kynurenine + NADPH + O2 + H(+) = 3-hydroxy-L-kynurenine + NADP(+) + H2O [RHEA:20545]
Step 2 of 3: kynureninase (EC 3.7.1.3). Genes: kynU (GA0070607_3784, A0A1C4WKL0)
  L-kynurenine + H2O = anthranilate + L-alanine + H(+) [RHEA:16813]
  3-hydroxy-L-kynurenine + H2O = 3-hydroxyanthranilate + L-alanine + H(+) [RHEA:25143]
Step 3 of 3: 3-hydroxyanthranilate 3,4-dioxygenase (EC 1.13.11.6). Genes: nbaC (GA0070607_3792, A0A1C4WKL3)
  3-hydroxyanthranilate + O2 = (2Z,4Z)-2-amino-3-carboxymuconate 6-semialdehyde [RHEA:17953]

Sub-pathway: quinolinate from iminoaspartate
Step 1 of 1: quinolinate synthase (EC 2.5.1.72). Genes: nadA (GA0070607_4180, A0A1C4WUH2)
  iminosuccinate + dihydroxyacetone phosphate = quinolinate + phosphate + 2 H2O + H(+) [RHEA:25888]

Sub-pathway: nicotinate D-ribonucleotide from quinolinate
Step 1 of 1: nicotinate-nucleotide diphosphorylase (carboxylating) (EC 2.4.2.19). Genes: GA0070607_2909 (A0A1C4VZD5)
  nicotinate beta-D-ribonucleotide + CO2 + diphosphate = quinolinate + 5-phospho-alpha-D-ribose 1-diphosphate + 2 H(+) [RHEA:12733]

Sub-pathway: deamido-NAD(+) from nicotinate D-ribonucleotide
Step 1 of 1: nicotinate-nucleotide adenylyltransferase (EC 2.7.7.18). Genes: nadD (GA0070607_3863, A0A1C4WMG2)
  nicotinate beta-D-ribonucleotide + ATP + H(+) = deamido-NAD(+) + diphosphate [RHEA:22860]

Sub-pathway: NAD(+) from deamido-NAD(+) (L-Gln route)
Step 1 of 1: NAD(+) synthase (glutamine-hydrolyzing) (EC 6.3.5.1). Genes: nadE (GA0070607_4132, A0A1C4WUI3)
  deamido-NAD(+) + L-glutamine + ATP + H2O = L-glutamate + AMP + diphosphate + NAD(+) + H(+) [RHEA:24384]
